Organism: Sequoiadendron giganteum
Source: MapMan bin assignment (PLAZA 5.0)

Genes assigned to this bin (1):
- SEGI_25471

MapMan bin: Cell cycle organisation > mitosis and meiosis > meiotic recombination > meiotic crossover > class II interference-insensitive crossover pathway > MUS81-dependent pathway > MUS81-EME1 Holliday junction cleavage heterodimer > component EME1
Identifier: 13.3.5.5.2.1.1.2
Parent bin: Cell cycle organisation > mitosis and meiosis > meiotic recombination > meiotic crossover > class II interference-insensitive crossover pathway > MUS81-dependent pathway > MUS81-EME1 Holliday junction cleavage heterodimer
